Sulfur relay system - Klebsiella africana
KEGG pathway kar04122
Organism: Klebsiella africana (Prokaryotes > Bacteria > Enterobacteria > Klebsiella)
Derived from the reference map by orthology, which does not show that the pathway is active here.
Class: Genetic Information Processing > Folding, sorting and degradation

Interactions and regulation (reference wiring, genes placed by orthology):
* Key: -> activation, -| inhibition, => induced expression, =| repressed expression, --- binding, -+- dissociation, ..> indirect effect, -/- lost interaction, ... state change.
* iscS -> sseA
* iscS -> tusA
* tusA -> tusD
* tusD -> tusC; tusE
* tusE -> mnmA (binding/association)
* moaD --- moeB
* moaD -> moaE
* LGL98_14930 [ynjE] is linked to iscS (relation type not given)
* iscS -> moeB
* tusB -> tusC
* iscS -> thiI
* thiI --- LGL98_23800 [thiF]
* thiS -> LGL98_23800 [thiF]

Genes:
* mnmA (LGL98_15505): tRNA 2-thiouridine(34) synthase MnmA [K00566; EC 2.8.1.13]
* sseA (LGL98_06400): 3-mercaptopyruvate sulfurtransferase [K01011; EC 2.8.1.1, 2.8.1.2]
* LGL98_23800: HesA/MoeB/ThiF family protein [K03148; EC 2.7.7.73]
* thiI (LGL98_19470): tRNA 4-thiouridine(8) synthase ThiI [K03151; EC 2.8.1.4]
* thiS (LGL98_23805): sulfur carrier protein [K03154]
* moaE (LGL98_17215): molybdopterin synthase catalytic subunit MoaE [K03635; EC 2.8.1.12]
* moaD (LGL98_17220): sulfur-carrier protein [K03636]
* moaC (LGL98_17225): cyclic pyranopterin monophosphate synthase MoaC [K03637; EC 4.6.1.17]
* moaB (LGL98_17230): molybdenum cofactor biosynthesis protein B [K03638; EC 2.7.7.75]
* moaA (LGL98_17235): GTP 3',8-cyclase MoaA [K03639; EC 4.1.99.22]
* mog (LGL98_21370): molybdopterin adenylyltransferase [K03831; EC 2.7.7.75]
* tusA (LGL98_01420): tRNA 2-thiouridine synthesizing protein A [K04085; EC 2.8.1.-]
* iscS (LGL98_06345): cysteine desulfurase [K04487; EC 2.8.1.7]
* tusD (LGL98_01965): tRNA 2-thiouridine synthesizing protein D [K07235; EC 2.8.1.-]
* tusC (LGL98_01970): tRNA 2-thiouridine synthesizing protein C [K07236]
* tusB (LGL98_01975): tRNA 2-thiouridine synthesizing protein B [K07237]
* tusE (LGL98_16270): tRNA 2-thiouridine synthesizing protein E [K11179; EC 2.8.1.-]
* LGL98_14930: sulfurtransferase [K21028; EC 2.8.1.11]
* moeB (LGL98_16990): molybdopterin-synthase adenylyltransferase MoeB [K21029; EC 2.7.7.80]
